Cadherin signaling - Ascochyta rabiei
KEGG pathway arab04519
Organism: Ascochyta rabiei (Eukaryotes > Fungi > Ascomycetes > Dothideomycetes)
Genes are placed on KEGG's reference pathway by orthology. The organism may not use every step.

## Interactions and regulation (reference wiring, genes placed by orthology)
* EKO05_0006542 [MOB1] inhibits EKO05_0003606 [TEAD] by phosphorylation.

## Genes
* EKO05_0011467: GTPase Cdc42 [K04393]
* EKO05_0004548: Rho GTPase protein rac1 [K04392]
* EKO05_0007225: GTP-binding protein Rho1 [K04513]
* EKO05_0002993: uncharacterized protein [K03083; EC 2.7.11.26]
* EKO05_0006542: Mitotic exit network component [K06685]
* EKO05_0003606: uncharacterized protein [K09448]
* EKO05_0000484: RAS2 protein [K07827]
* EKO05_0009013: RAS1 protein [K07827]
* EKO05_0011420: uncharacterized protein [K07827]
* EKO05_0000446: Mitogen-activated protein kinase [K04371; EC 2.7.11.24]
* EKO05_0003576: 14-3-3 protein [K06630]
* EKO05_0008348: uncharacterized protein [K06630]
* EKO05_0007856: Arp2/3 complex subunit, actin nucleation center [K17260]
* EKO05_0001407: Arp2/3 complex subunit, actin nucleation center [K18584]
* EKO05_0008333: ARP2/3 actin-organizing complex subunit Sop2 [K05757]
* EKO05_0002233: Arp complex subunit [K05758]
* EKO05_0002853: subunit of the Arp2/3 complex [K05756]
* EKO05_0006575: Arp complex subunit [K05755]
* EKO05_0003270: uncharacterized protein [K05754]
* EKO05_0004334: Protein-serine/threonine phosphatase [K06269; EC 3.1.3.16]
* EKO05_0004499: Protein-serine/threonine phosphatase [K06269; EC 3.1.3.16]
* EKO05_0000792: Mitogen-activated protein kinase [K04441; EC 2.7.11.24]
* EKO05_0002165: class II myosin [K10356]
